Oxidative phosphorylation - Thermococcus gammatolerans
KEGG pathway tga00190
Organism: Thermococcus gammatolerans (Prokaryotes > Archaea > Methanobacteriota > Thermococcus)
Derived from the reference map by orthology, which does not show that the pathway is active here.
Class: Metabolism > Energy metabolism

[Reactions]
Ubiquinone + NADH + H+ => Ubiquinol + NAD+. Ubiquinone + NADH + H+ + 4 H+ <=> Ubiquinol + NAD+ + 4 H+ (R11945, EC 7.1.1.2). Catalysed by NADH-quinone oxidoreductase subunit B: mbxJ (TGAM_0712); NADH-quinone oxidoreductase subunit C: mbxK (TGAM_0713); NADH-quinone oxidoreductase subunit D: mbxL (TGAM_0714); NADH-quinone oxidoreductase subunit H: mbxM (TGAM_0711); NADH-quinone oxidoreductase subunit I: mbxN (TGAM_0715); NADH-quinone oxidoreductase subunit M: mbxH2 (TGAM_0710).

[Other genes on the map]
cydA (TGAM_1233): cytochrome bd ubiquinol oxidase subunit I [K00425; EC 7.1.1.7]
cydB (TGAM_1232): cytochrome bd ubiquinol oxidase subunit II [K00426; EC 7.1.1.7]
ppa (TGAM_0498): inorganic pyrophosphatase [K01507; EC 3.6.1.1]
atpH (TGAM_0140): V/A-type H+/Na+-transporting ATPase subunit G/H [K02107]
atpA (TGAM_0146): V/A-type H+/Na+-transporting ATPase subunit A [K02117; EC 7.1.2.2, 7.2.2.1]
atpB (TGAM_0147): V/A-type H+/Na+-transporting ATPase subunit B [K02118]
atpC (TGAM_0144): V/A-type H+/Na+-transporting ATPase subunit C [K02119]
atpD (TGAM_0148): V/A-type H+/Na+-transporting ATPase subunit D [K02120]
atpE (TGAM_0143): V/A-type H+/Na+-transporting ATPase subunit E [K02121]
atpF (TGAM_0145): V/A-type H+/Na+-transporting ATPase subunit F [K02122]
atpI (TGAM_0141): V/A-type H+/Na+-transporting ATPase subunit I [K02123]
atpK (TGAM_0142): V/A-type H+/Na+-transporting ATPase subunit K [K02124]

[Modules complete in this genome]
V/A-type ATPase, prokaryotes (M00159)
